Glycogen biosynthesis in Microlunatus kandeliicorticis

Class: Glycan biosynthesis. Proteins placed by automatic annotation (unreviewed entries).

Member: glucose-1-phosphate adenylyltransferase (EC 2.7.7.27). Genes: glgC (FHX74_002106, A0A7W3P617)
  alpha-D-glucose 1-phosphate + ATP + H(+) = ADP-alpha-D-glucose + diphosphate [RHEA:12120]
Member: maltokinase (EC 2.7.1.175). Genes: FHX74_003140 (A0A7W3IUM0)
  D-maltose + ATP = alpha-maltose 1-phosphate + ADP + H(+) [RHEA:31915]
Other members. Genes: glgB (FHX74_003141, A0A7W3IUS0)
